AGORA2 Prevotella nanceiensis DSM 19126: Vitamin B2 metabolism
Organism: Prevotella nanceiensis DSM 19126
14 reactions and 13 genes.
Reactions are grouped by the subsystem they have in other AGORA2 strains.

- D-ribulose 5-phosphate(2-) => 3,4-dihydroxy-2-butanone 4-phosphate + Formate + proton in the cytoplasm. 3,4-Dihydroxy-2-butanone-4-phosphate synthase (EC 4.1.99.12), encoded by 1122988.3.1666_6.peg.
- 4-(1-D-Ribitylamino)-5-aminouracil + 3,4-dihydroxy-2-butanone 4-phosphate => 6,7-Dimethyl-8-(1-D-ribityl)lumazine + 2 Water + hydrogenphosphate in the cytoplasm. riboflavin synthase (EC 2.5.1.9), encoded by 1122988.3.1630_8.peg.
- 2 6,7-Dimethyl-8-(1-D-ribityl)lumazine => 4-(1-D-Ribitylamino)-5-aminouracil + Riboflavin in the cytoplasm. riboflavin synthase (EC 2.5.1.9), encoded by 1122988.3.1303_10.peg.
- ATP + Riboflavin => ADP + FMN + proton in the cytoplasm. Riboflavin Kinase (EC 2.7.1.26), encoded by 1122988.3.1179_17_19.peg.
- ATP + FMN + proton => Flavin adenine dinucleotide oxidized + Diphosphate in the cytoplasm. FMN Adenylyltransferase (EC 2.7.7.2), encoded by 1122988.3.1179_17_19.peg.
- 4 Fe2+ + 4 proton + O2 => 4 Fe3+ + 2 Water in the cytoplasm. Ferroxidase (EC 1.16.3.1), encoded by g.29667.CDS.956.
- GTP + 3 Water => 2,5-Diamino-6-hydroxy-4-(5-phosphoribosylamino)-pyrimidine + Formate + 2 proton + Diphosphate in the cytoplasm. GTP cyclohydrolase II (EC 3.5.4.25), encoded by 1122988.3.1666_6.peg.
- 2,5-Diamino-6-hydroxy-4-(5-phosphoribosylamino)-pyrimidine + Water + proton => 5-Amino-6-(5-phosphoribosylamino)uracil + Ammonium in the cytoplasm. diaminohydroxyphosphoribosylaminopyrimidine deaminase (EC 3.5.4.26), encoded by g.29667.CDS.479 and g.29667.CDS.479.
- 5-Amino-6-(5-phosphoribosylamino)uracil + proton + Nicotinamide adenine dinucleotide phosphate - reduced => 5-Amino-6-(5-phosphoribitylamino)uracil + Nicotinamide adenine dinucleotide phosphate in the cytoplasm. 5-amino-6-(5-phosphoribosylamino)uracil reductase (EC 1.1.1.193), encoded by 1122988.3.926_2_5.peg.
- 5-Amino-6-(5-phosphoribitylamino)uracil + Water => 4-(1-D-Ribitylamino)-5-aminouracil + hydrogenphosphate in the cytoplasm. pyrimidine phosphatase (EC 3.1.3.-), no gene assigned.
- GTP + 3 Water => 2,5-Diamino-6-(ribosylamino)-4-(3H)-pyrimidinone 5-phosphate + Formate + 2 proton + Diphosphate in the cytoplasm. GTP cyclohydrolase II (25drapp) (EC 3.5.4.25), encoded by 1122988.3.peg.1666.
- 2,5-Diamino-6-(ribosylamino)-4-(3H)-pyrimidinone 5-phosphate + Water + proton => 5-Amino-6-(5-phosphoribosylamino)uracil + Ammonium in the cytoplasm. diaminohydroxyphosphoribosylaminopryrimidine deaminase (25drapp) (EC 3.5.4.26), encoded by 1122988.3.926_2_5.peg.
- ATP + GTP => AMP + Guanosine 3-diphosphate 5-triphosphate + proton in the cytoplasm. GTP diphosphokinase (EC 2.7.6.5), encoded by g.29667.CDS.458 or g.29667.CDS.1323.
- Water + NMN => hydrogenphosphate + N-Ribosylnicotinamide in the cytoplasm. 5-Nucleotidase (dTMP) (EC 3.1.3.35, 3.1.3.5, 3.1.3.89), encoded by g.29667.CDS.1061 or g.29667.CDS.1495 or g.29667.CDS.640.

Genes: 1122988.3.926_2_5.peg, 1122988.3.1666_6.peg, g.29667.CDS.479, g.29667.CDS.956, 1122988.3.1179_17_19.peg, 1122988.3.peg.1666, g.29667.CDS.458, g.29667.CDS.1323, g.29667.CDS.1061, g.29667.CDS.1495, g.29667.CDS.640, 1122988.3.1630_8.peg, 1122988.3.1303_10.peg